MapMan bin: Protein biosynthesis > aminoacyl-tRNA synthetase activities > lysine-tRNA ligase
Species: Oryza brachyantha
Database: MapMan bin assignment (PLAZA 5.0)
Identifier: 17.2.13
Parent bin: Protein biosynthesis > aminoacyl-tRNA synthetase activities

Genes assigned to this bin (2):
- LOC102700960 (lysine--tRNA ligase, chloroplastic/mitochondrial)
- LOC102704968 (lysine--tRNA ligase)
